Entner-Doudoroff pathway in Caulobacter vibrioides NA1000

Class: Carbohydrate metabolism. Proteins placed by automatic annotation (unreviewed entries).

Member: phosphogluconate dehydratase (EC 4.2.1.12). Genes: edd (CCNA_02134, A0A0H3CB86)
  6-phospho-D-gluconate = 2-dehydro-3-deoxy-6-phospho-D-gluconate + H2O [RHEA:17277]
